beta-Lactam resistance - Adlercreutzia equolifaciens
KEGG pathway aeq01501
Organism: Adlercreutzia equolifaciens (Prokaryotes > Bacteria > Actinomycetota > Adlercreutzia)
Genes are placed on KEGG's reference pathway by orthology. The organism may not use every step.
Class: Human Diseases > Drug resistance: antimicrobial

Interactions and regulation (reference wiring, genes placed by orthology):
Key: -> activation, -| inhibition, => induced expression, =| repressed expression, --- binding, -+- dissociation, ..> indirect effect, -/- lost interaction, ... state change.
beta-Lactam antibiotics -| AEQU_0883 [mrdA]; AEQU_1428 [ftsI]; AEQU_1685 [acrB]

Genes:
AEQU_2010: glycosidase [K01207; EC 3.2.1.52]
AEQU_1685: conserved hypothetical protein [K18138]
AEQU_0883: penicillin-binding protein [K05515; EC 3.4.16.4]
AEQU_1428: cell division protein [K03587; EC 3.4.16.4]
